Glycolysis in Natrialba taiwanensis DSM 12281

Class: Carbohydrate degradation. Proteins placed by automatic annotation (unreviewed entries).

Sub-pathway: D-glyceraldehyde 3-phosphate and glycerone phosphate from D-glucose
Step 2 of 4: glucose-6-phosphate isomerase (EC 5.3.1.9). Genes: pgi (C484_14653, L9ZR54)
  alpha-D-glucose 6-phosphate = beta-D-fructose 6-phosphate [RHEA:11816]

Sub-pathway: D-glyceraldehyde 3-phosphate from glycerone phosphate
Step 1 of 1: triose-phosphate isomerase (EC 5.3.1.1). Genes: tpiA (C484_03224, M0AC56)
  D-glyceraldehyde 3-phosphate = dihydroxyacetone phosphate [RHEA:18585]

Sub-pathway: pyruvate from D-glyceraldehyde 3-phosphate
Step 1 of 5: glyceraldehyde-3-phosphate dehydrogenase (phosphorylating) (EC 1.2.1.12); glyceraldehyde-3-phosphate dehydrogenase (NAD(P)(+)) (phosphorylating) (EC 1.2.1.59). Genes: gap (C484_12681, L9ZW83)
  D-glyceraldehyde 3-phosphate + phosphate + NAD(+) = (2R)-3-phospho-glyceroyl phosphate + NADH + H(+) [RHEA:10300]
  D-glyceraldehyde 3-phosphate + phosphate + NADP(+) = (2R)-3-phospho-glyceroyl phosphate + NADPH + H(+) [RHEA:10296]
Step 2 of 5: phosphoglycerate kinase (EC 2.7.2.3). Genes: pgk (C484_20367, L9ZKI3)
  (2R)-3-phosphoglycerate + ATP = (2R)-3-phospho-glyceroyl phosphate + ADP [RHEA:14801]
Step 3 of 5: phosphoglycerate mutase (2,3-diphosphoglycerate-dependent) (EC 5.4.2.11); phosphoglycerate mutase (2,3-diphosphoglycerate-independent) (EC 5.4.2.12). Genes: gpmI (C484_13146, L9ZTZ5)
  (2R)-2-phosphoglycerate = (2R)-3-phosphoglycerate [RHEA:15901]
Step 4 of 5: phosphopyruvate hydratase (EC 4.2.1.11). Genes: eno (C484_04350, M0AAF6)
  (2R)-2-phosphoglycerate = phosphoenolpyruvate + H2O [RHEA:10164]
Step 5 of 5: pyruvate kinase (EC 2.7.1.40). Genes: C484_15098 (L9ZS75)
  pyruvate + ATP = phosphoenolpyruvate + ADP + H(+) [RHEA:18157]
